Tricarboxylic acid cycle in Rhodoferax antarcticus ANT.BR

Class: Carbohydrate metabolism. Proteins placed by automatic annotation (unreviewed entries).

Sub-pathway: isocitrate from oxaloacetate
Step 1 of 2: citrate synthase (unknown stereospecificity) (EC 2.3.3.16); citrate (Si)-synthase (EC 2.3.3.1). Genes: gltA (BLL52_2196, A0A1Q8YD64)
  oxaloacetate + acetyl-CoA + H2O = citrate + CoA + H(+) [RHEA:16845]
Step 2 of 2: aconitate hydratase (EC 4.2.1.3). Genes: acnA (BLL52_3415, A0A1Q8YBV1)
  citrate = D-threo-isocitrate [RHEA:10336]
Step 2 of 2: aconitate hydratase (EC 4.2.1.3); 2-methylisocitrate dehydratase (EC 4.2.1.99). Genes: acnB (BLL52_2206, A0A1Q8YD78)
  citrate = D-threo-isocitrate [RHEA:10336]
  (2S,3R)-3-hydroxybutane-1,2,3-tricarboxylate = 2-methyl-cis-aconitate + H2O [RHEA:17941]

Sub-pathway: succinate from succinyl-CoA (ligase route)
Step 1 of 1: succinate--CoA ligase (ADP-forming) (EC 6.2.1.5); succinate--CoA ligase (GDP-forming) (EC 6.2.1.4). Genes: sucC (BLL52_1406, A0A1Q8YHV3), sucD (BLL52_1407, A0A1Q8YHX4)
  succinate + ATP + CoA = succinyl-CoA + ADP + phosphate [RHEA:17661]
  GTP + succinate + CoA = succinyl-CoA + GDP + phosphate [RHEA:22120]

Sub-pathway: fumarate from succinate (eukaryal route)
Step 1 of 1: succinate dehydrogenase (EC 1.3.5.1). Genes: sdhA (BLL52_2199, A0A1Q8YDQ4)
  a quinone + succinate = fumarate + a quinol [RHEA:40523]

Sub-pathway: (S)-malate from fumarate
Step 1 of 1: fumarate hydratase (EC 4.2.1.2). Genes: fumC (BLL52_3699, A0A1Q8YA79)
  (S)-malate = fumarate + H2O [RHEA:12460]

Not placed at a step:
Other members. Genes: sdhD (BLL52_2200, A0A1Q8YD39)
